Tryptophan metabolism - Mongoliitalea daihaiensis
KEGG pathway mda00380
Organism: Mongoliitalea daihaiensis (Prokaryotes > Bacteria > Bacteroidota > Mongoliitalea)
Projected from a reference pathway through KEGG orthologs, so not all of it need apply to this organism.
Class: Metabolism > Amino acid metabolism

[Tryptophan metabolism, tryptophan => kynurenine => 2-aminomuconate (module M00038, partly present)]
(1) L-Tryptophan => L-Formylkynurenine. L-Tryptophan + Oxygen <=> L-Formylkynurenine (R00678, EC 1.13.11.11). Catalysed by tryptophan 2,3-dioxygenase: IPZ59_16500.
(2) L-Formylkynurenine => L-Kynurenine. Reaction R01959. No gene is listed for this step.
(3) L-Kynurenine => 3-Hydroxy-L-kynurenine. L-Kynurenine + Oxygen + NADPH + H+ <=> 3-Hydroxy-L-kynurenine + NADP+ + H2O (R01960, EC 1.14.13.9). Catalysed by kynurenine 3-monooxygenase: IPZ59_05930.
(4) 3-Hydroxy-L-kynurenine => 3-Hydroxyanthranilate. 3-Hydroxy-L-kynurenine + H2O <=> 3-Hydroxyanthranilate + L-Alanine (R02668, EC 3.7.1.3). Catalysed by kynureninase: kynU (IPZ59_05925).
(5) 3-Hydroxyanthranilate => 2-Amino-3-carboxymuconate semialdehyde. 3-Hydroxyanthranilate + Oxygen <=> 2-Amino-3-carboxymuconate semialdehyde (R02665, EC 1.13.11.6). Catalysed by 3-hydroxyanthranilate 3,4-dioxygenase: IPZ59_05235.
(6) 2-Amino-3-carboxymuconate semialdehyde => 2-Aminomuconate semialdehyde. Reaction R04323. No gene is listed for this step.
(7) 2-Aminomuconate semialdehyde => 2-Aminomuconate. Reaction R03889. No gene is listed for this step.

[Further reactions]
- 3-Hydroxyanthranilate => Cinnavalininate. 2 3-Hydroxyanthranilate + 4 Oxygen <=> Cinnavalininate + 2 Superoxide + 2 Hydrogen peroxide + 2 H+ (R02670, EC 1.11.1.21). Catalysed by catalase-peroxidase: katG (IPZ59_00435), katG (IPZ59_11695).
- Indole-3-acetaldehyde => Indole-3-acetate. Indole-3-acetaldehyde + NAD+ + H2O <=> Indole-3-acetate + NADH + H+ (R02678, EC 1.2.1.3). Catalysed by aldehyde dehydrogenase (NAD+): IPZ59_03700.
- L-Formylkynurenine => Formylanthranilate. L-Formylkynurenine + H2O <=> Formylanthranilate + L-Alanine (R03936, EC 3.7.1.3). Catalysed by kynureninase: kynU.
- L-Kynurenine => Anthranilate. L-Kynurenine + H2O <=> Anthranilate + L-Alanine (R00987, EC 3.7.1.3). Catalysed by kynureninase: kynU.
- 3-Hydroxykynurenamine => 4,8-Dihydroxyquinoline. 3-Hydroxykynurenamine + Oxygen <=> 4,8-Dihydroxyquinoline + Ammonia + Hydrogen peroxide (R04907, EC 1.4.3.4). Catalysed by monoamine oxidase: IPZ59_12285.
- 2-Oxoadipate => Glutaryl-CoA. 2-Oxoadipate + CoA + NAD+ <=> Glutaryl-CoA + CO2 + NADH + H+ (R01933, EC 1.2.1.-). Catalysed by dihydrolipoyl dehydrogenase: lpdA (IPZ59_07860), lpdA (IPZ59_09575); 2-oxoglutarate dehydrogenase E2 component (dihydrolipoamide succinyltransferase): odhB (IPZ59_07855), IPZ59_12910.
- Glutaryl-CoA => Crotonoyl-CoA. Glutaryl-CoA + Electron-transferring flavoprotein <=> Crotonoyl-CoA + Reduced electron-transferring flavoprotein + CO2 (R02488, EC 1.3.8.6). Catalysed by glutaryl-CoA dehydrogenase: IPZ59_16505.
- Acetoacetyl-CoA => Acetyl-CoA. 2 Acetyl-CoA <=> CoA + Acetoacetyl-CoA (R00238, EC 2.3.1.9). Catalysed by acetyl-CoA C-acetyltransferase: IPZ59_13945.
- 5-Hydroxykynurenamine => 4,6-Dihydroxyquinoline. 5-Hydroxykynurenamine + H2O + Oxygen <=> 4,6-Dihydroxyquinoline + Ammonia + Hydrogen peroxide + H2O (R04908, EC 1.4.3.4). Catalysed by monoamine oxidase: IPZ59_12285.
- Serotonin => 5-Hydroxyindoleacetaldehyde. Serotonin + H2O + Oxygen <=> 5-Hydroxyindoleacetaldehyde + Ammonia + Hydrogen peroxide (R02908, EC 1.4.3.4). Catalysed by monoamine oxidase: IPZ59_12285.
- 5-Hydroxyindoleacetaldehyde => 5-Hydroxyindoleacetate. 5-Hydroxyindoleacetaldehyde + NAD+ + H2O <=> 5-Hydroxyindoleacetate + H+ + NADH (R04903, EC 1.2.1.3). Catalysed by aldehyde dehydrogenase (NAD+): IPZ59_03700.
- Tryptamine => Indole-3-acetaldehyde. Tryptamine + H2O + Oxygen <=> Indole-3-acetaldehyde + Ammonia + Hydrogen peroxide (R02173, EC 1.4.3.4). Catalysed by monoamine oxidase: IPZ59_12285.
